Lysine biosynthesis in Kribbella flavida DSM 17836

Genome GCF_000024345.1 (Actinomycetota); 11 of 12 orthologous groups present.

- MetL1, Aspartate kinase (COG0527; EC 2.7.2.4): KFLA_RS02110 (WP_012918103.1, 422 aa)
- Asd, Aspartate-semialdehyde dehydrogenase (COG0136; EC 1.2.1.11): KFLA_RS02115 (WP_041289707.1, 365 aa), KFLA_RS11870 (WP_012920029.1, 341 aa)
- DapA, 4-hydroxy-tetrahydrodipicolinate synthase (COG0329; EC 4.3.3.7): KFLA_RS00630 (WP_012917811.1, 300 aa), KFLA_RS14760 (WP_012920600.1, 304 aa), KFLA_RS15740 (WP_237706819.1, 298 aa), KFLA_RS17295 (WP_012921094.1, 293 aa), KFLA_RS22395 (WP_012922095.1, 316 aa), KFLA_RS32555 (WP_012924102.1, 300 aa)
- DapB, 4-hydroxy-tetrahydrodipicolinate reductase (COG0289; EC 1.17.1.8): KFLA_RS14675 (WP_012920583.1, 248 aa)
- DapD, Tetrahydrodipicolinate N-succinyltransferase (COG2171; EC 2.3.1.117): KFLA_RS27380 (WP_041290547.1, 312 aa)
- AbgB, N-acetyldiaminopimelate deacetylase (COG1473; EC 3.5.1.47): KFLA_RS06640 (WP_012919003.1, 395 aa), KFLA_RS17920 (WP_012921222.1, 401 aa)
- DapF, Diaminopimelate epimerase (COG0253; EC 5.1.1.7): KFLA_RS23350 (WP_041290421.1, 290 aa)
- LysA, Diaminopimelate decarboxylase (COG0019; EC 4.1.1.20): KFLA_RS25115 (WP_012922637.1, 467 aa)
- ARO8, 2-aminoadipate aminotransferase (COG1167; EC 2.6.1.39): KFLA_RS00255 (WP_012917737.1, 485 aa), KFLA_RS03000 (WP_237706706.1, 502 aa), KFLA_RS17100 (WP_012921055.1, 491 aa), KFLA_RS17425 (WP_012921120.1, 479 aa), KFLA_RS17680 (WP_012921173.1, 464 aa), KFLA_RS20520 (WP_012921730.1, 423 aa), KFLA_RS21970 (WP_012922013.1, 451 aa), KFLA_RS24860 (WP_012922586.1, 467 aa), KFLA_RS28015 (WP_012923208.1, 479 aa), KFLA_RS30030 (WP_012923608.1, 427 aa), KFLA_RS34500 (WP_012924483.1, 474 aa), KFLA_RS35135 (WP_012924612.1, 436 aa), KFLA_RS38965 (WP_049797393.1, 267 aa), KFLA_RS39370 (WP_202796992.1, 175 aa), KFLA_RS39375 (WP_202796993.1, 294 aa)
- LysX, LysW-2-aminoadipate ligase (COG0189; EC 6.3.2.43): KFLA_RS04305 (WP_012918534.1, 414 aa), KFLA_RS22005 (WP_012922020.1, 297 aa)
- Lys2b, 2-aminoadipate reductase (COG3320; EC 1.2.1.31): KFLA_RS15045 (WP_012920658.1, 767 aa), KFLA_RS20485 (WP_012921723.1, 1003 aa)
Not found in this genome: Saccharopine reductase (COG1748)
